Gut microbiome atlas model msp_1130: Nitrotoluene degradation
Organism: unclassified Muribaculaceae (metagenomic species pangenome msp_1130)
3 reactions.
The model file names no subsystems; reactions are grouped by the subsystem or pathway that their identifiers have in BiGG, VMH, KEGG or MetaCyc, so a group may be only a fragment of its pathway.

1. rxn07804, EC 1.-.-.-
   2 NADPH + 2 H+ + Trinitrotoluene => H2O + 2 NADP + 4-Hydroxylamino-2,6-dinitrotoluene  (cytosol)

2. rxn07807, EC 1.-.-.-
   2 NADH + 2 H+ + Trinitrotoluene => H2O + 2 NAD + 4-Hydroxylamino-2,6-dinitrotoluene  (cytosol)

3. rxn07832, EC 1.-.-.-
   2 NADH + 2 H+ + Trinitrotoluene <=> H2O + 2 NAD + 2-Hydroxylamino-4,6-dinitrotoluene  (cytosol)